One subsystem of AGORA2 Hafnia alvei BIDMC 31, a genome-scale metabolic model of Hafnia alvei BIDMC 31, version 2.01: 21 reactions and 28 genes.
Reactions are grouped by the subsystem they have in other AGORA2 strains.

1. L-fucose isomerase, EC 5.3.1.25
   L-fucose ⇌ L-fuculose  (cytoplasm)
   Genes: g.209992.CDS.3044

2. L-fuculokinase, EC 2.7.1.51
   ATP + L-fuculose → ADP + L-Fuculose 1-phosphate + H+  (cytoplasm)
   Genes: g.209992.CDS.3108

3. L-fuculose 1-phosphate aldolase, EC 4.1.2.17
   L-Fuculose 1-phosphate ⇌ Dihydroxyacetone phosphate + (S)-lactaldehyde  (cytoplasm)
   Genes: g.209992.CDS.3056 or g.209992.CDS.3942

4. D-Fructose 1-Phosphate D-Glyceraldehyde-3-Phosphate-Lyase, EC 4.1.2.13
   D-Fructose 1-phosphate ⇌ Dihydroxyacetone phosphate + D-Glyceraldehyde  (cytoplasm)
   Genes: g.209992.CDS.3825 or g.209992.CDS.942

5. Rhamnulose-1-phosphate aldolase, EC 4.1.2.19
   L-Rhamnulose 1-phosphate ⇌ Dihydroxyacetone phosphate + (S)-lactaldehyde  (cytoplasm)
   Genes: g.209992.CDS.4652

6. Triokinase, EC 2.7.1.28
   ATP + D-Glyceraldehyde → ADP + Glyceraldehyde 3-phosphate + H+  (cytoplasm)
   Genes: g.209992.CDS.3322 or g.209992.CDS.3088 or g.209992.CDS.1293

7. Fucokinase, EC 2.7.1.52
   ATP + L-fucose → ADP + L-Fucose 1-phosphate + H+  (cytoplasm)
   Genes: g.209992.CDS.2917

8. Hexokinase (D-Mannose:ATP), EC 2.7.1.1, 2.7.1.7
   ATP + D-Mannose → ADP + H+ + D-Mannose 6-phosphate  (cytoplasm)

9. Mannose-6-Phosphate Isomerase, EC 5.3.1.8
   D-Mannose 6-phosphate ⇌ D-Fructose 6-phosphate  (cytoplasm)
   Genes: g.209992.CDS.1468 or g.209992.CDS.1739 or g.209992.CDS.1971

10. mannitol-1-phosphate 5-dehydrogenase, EC 1.1.1.17
   D-Mannitol 1-phosphate + NAD+ ⇌ D-Fructose 6-phosphate + H+ + NADH  (cytoplasm)
   Genes: g.209992.CDS.4606 or g.209992.CDS.4606

11. sorbitol-6-phosphate dehydrogenase, EC 1.1.1.140
   NAD+ + D-Sorbitol 6-phosphate ⇌ D-Fructose 6-phosphate + H+ + NADH  (cytoplasm)
   Genes: g.209992.CDS.4952 or g.209992.CDS.3924 or g.209992.CDS.3924 or g.209992.CDS.4952

12. Alpha-galactosidase (EC 3.2.1.22)
   H2O + mannotriose (beta-1,4) ⇌ D-Galactose + Melibiose  (cytoplasm)
   Genes: g.209992.CDS.4940 or g.209992.CDS.4178

13. D-mannitol dehydrogenase, EC 1.1.1.67, 1.1.1.11
   D-Mannitol + NAD+ ⇌ D-Fructose + H+ + NADH  (cytoplasm)
   Genes: g.209992.CDS.2854

14. Hexokinase (D-Fructose:ATP), EC 2.7.1.1, 2.7.1.4
   ATP + D-Fructose → ADP + D-Fructose 6-phosphate + H+  (cytoplasm)
   Genes: g.209992.CDS.295

15. Ketohexokinase, EC 2.7.1.3
   ATP + D-Fructose → ADP + D-Fructose 1-phosphate + H+  (cytoplasm)
   Genes: g.209992.CDS.4271

16. xylose isomerase, EC 5.3.1.5
   D-glucose ⇌ D-Fructose  (cytoplasm)
   Genes: g.209992.CDS.4078 or g.209992.CDS.4735 or g.209992.CDS.4766

17. L-rhamnose isomerase, EC 5.3.1.14
   L-Rhamnose ⇌ L-Rhamnulose  (cytoplasm)
   Genes: g.209992.CDS.4288 or g.209992.CDS.4288

18. rhamnulokinase, EC 2.7.1.5
   ATP + L-Rhamnulose → ADP + H+ + L-Rhamnulose 1-phosphate  (cytoplasm)
   Genes: g.209992.CDS.4972

19. D-Sorbitol Dehydrogenase (D-Fructose Producing), EC 1.1.1.14, 1.1.1.15
   NAD+ + D-glucitol → D-Fructose + H+ + NADH  (cytoplasm)

20. D-Sorbitol oxidoreductase
   NADP+ + D-glucitol ⇌ H+ + NADPH + L-Sorbose  (cytoplasm)

21. L-sorbose 1-phosphate reductase, EC 1.1.1.-
   NADPH + L-Sorbose 1-phosphate ⇌ NADP+ + D-Sorbitol 6-phosphate  (cytoplasm)
   Genes: g.209992.CDS.4137

Subsystem: Fructose and mannose metabolism